Organism: Cenchrus purpureus
Source: MapMan bin assignment (PLAZA 5.0)

Galactinol synthase (10):
GWHGAORA055735, GWHGAORA055771, GWHGAORA027335, GWHGAORA055734, GWHGAORA064750, GWHGAORA005806, GWHGAORA012854, GWHGAORA027333, GWHGAORA050008, GWHGAORA012855

Raffinose synthase (1):
GWHGAORA041171

Stachyose synthase (2):
GWHGAORA000005, GWHGAORA000072

Raffinose alpha-galactosidase (3):
GWHGAORA009253, GWHGAORA020177, GWHGAORA047079

Galactinol-sucrose galactosyltransferase (4):
GWHGAORA036832, GWHGAORA053423, GWHGAORA011830, GWHGAORA053424

MapMan bin: Carbohydrate metabolism > oligosaccharide metabolism
Identifier: 3.4
Parent bin: Carbohydrate metabolism
Child terms with annotated genes: Carbohydrate metabolism > oligosaccharide metabolism > galactinol synthase (10); Carbohydrate metabolism > oligosaccharide metabolism > raffinose synthase (1); Carbohydrate metabolism > oligosaccharide metabolism > stachyose synthase (2); Carbohydrate metabolism > oligosaccharide metabolism > raffinose alpha-galactosidase (3); Carbohydrate metabolism > oligosaccharide metabolism > galactinol-sucrose galactosyltransferase (4)
